Malonyl-CoA biosynthesis in Amycolatopsis sulphurea

Class: Lipid metabolism. Proteins placed by automatic annotation (unreviewed entries).

Sub-pathway: malonyl-CoA from acetyl-CoA
Step 1 of 1: acetyl-CoA carboxytransferase (EC 2.1.3.15). Genes: ATK36_2623 (A0A2A9F835)
  N(6)-carboxybiotinyl-L-lysyl-[protein] + acetyl-CoA = N(6)-biotinyl-L-lysyl-[protein] + malonyl-CoA [RHEA:54728]
